1,4-dihydroxy-2-naphthoate biosynthesis in Corynebacterium diphtheriae NCTC 13129

Class: Quinol/quinone metabolism. Proteins placed by automatic annotation (unreviewed entries).

Sub-pathway: 1,4-dihydroxy-2-naphthoate from chorismate
Step 4 of 7: o-succinylbenzoate synthase (EC 4.2.1.113). Genes: menC (DIP0422, Q6NJH9)
  (1R,6R)-6-hydroxy-2-succinyl-cyclohexa-2,4-diene-1-carboxylate = 2-succinylbenzoate + H2O [RHEA:10196]
Step 6 of 7: 1,4-dihydroxy-2-naphthoyl-CoA synthase (EC 4.1.3.36). Genes: menB (DIP0421, Q6NJI0)
  2-succinylbenzoyl-CoA + H(+) = 1,4-dihydroxy-2-naphthoyl-CoA + H2O [RHEA:26562]
